Acetyl-CoA biosynthesis in Scleroderma citrinum Foug A

Class: Metabolic intermediate biosynthesis. Proteins placed by automatic annotation (unreviewed entries).

Sub-pathway: acetyl-CoA from acetate
Step 1 of 2: acetate kinase (EC 2.7.2.1). Genes: SCLCIDRAFT_17081 (A0A0C2ZWQ1)
  acetate + ATP = acetyl phosphate + ADP [RHEA:11352]
